N-acetylmuramate degradation in Planotetraspora silvatica

Class: Amino-sugar metabolism. Proteins placed by automatic annotation (unreviewed entries).

Member: N-acetylmuramic acid 6-phosphate etherase (EC 4.2.1.126). Genes: murQ (Psi02_29410, A0A8J3UKB0)
  N-acetyl-D-muramate 6-phosphate + H2O = N-acetyl-D-glucosamine 6-phosphate + (R)-lactate [RHEA:26410]
